RNA biosynthesis > transcriptional regulation > transcriptional repression > transcriptional repressor (TIE/SPL)
Glycine max, MapMan bin assignment (PLAZA 5.0)

Identifier: 15.5.51.4
Parent bin: RNA biosynthesis > transcriptional regulation > transcriptional repression

Genes assigned to this bin (10):
- LOC121174978 (uncharacterized LOC121174978)
- LOC100797471 (uncharacterized LOC100797471)
- LOC100801534 (uncharacterized LOC100801534)
- LOC102667982 (uncharacterized LOC102667982)
- LOC102670287 (uncharacterized LOC102670287)
- LOC100527788 (uncharacterized LOC100527788)
- Glyma.13G282800
- LOC100779060 (protein SPEAR3)
- LOC100801080 (protein SPEAR3)
- LOC100804813 (uncharacterized LOC100804813)
